Protoheme biosynthesis in Tilletiaria anomala UBC 951

Class: Porphyrin-containing compound metabolism. Proteins placed by automatic annotation (unreviewed entries).

Other members. Genes: K437DRAFT_253813 (A0A066WQI7)
